# Pentose and glucuronate interconversions - Nocardiopsis gilva
KEGG pathway ngv00040
Organism: Nocardiopsis gilva (Prokaryotes > Bacteria > Actinomycetota > Nocardiopsis)
Projected from a reference pathway through KEGG orthologs, so not all of it need apply to this organism.
Class: Metabolism > Carbohydrate metabolism

## Reactions
* UDP-glucose <=> UDP-glucuronate. UDP-glucose + H2O + 2 NAD+ <=> UDP-glucuronate + 2 NADH + 2 H+ (R00286, EC 1.1.1.22). Catalysed by UDPglucose 6-dehydrogenase: CDO52_24425.
* D-Xylulose <=> D-Xylulose 5-phosphate. ATP + D-Xylulose <=> ADP + D-Xylulose 5-phosphate (R01639, EC 2.7.1.17). Catalysed by xylulokinase: xylB (CDO52_16675).
* D-Glucose 1-phosphate => UDP-glucose. UTP + D-Glucose 1-phosphate <=> Diphosphate + UDP-glucose (R00289, EC 2.7.7.9). Catalysed by UTP--glucose-1-phosphate uridylyltransferase: galU (CDO52_06230).
* D-Xylose => D-Xylonolactone. D-Xylose + NAD+ <=> D-Xylonolactone + NADH + H+ (R01429, EC 1.1.1.121, 1.1.1.175). Catalysed by D-xylose 1-dehydrogenase (NADP+, D-xylono-1,5-lactone-forming): CDO52_07195.
* D-Xylose => D-Xylonolactone. D-Xylose + NADP+ <=> D-Xylonolactone + NADPH + H+ (R01430, EC 1.1.1.179). Catalysed by D-xylose 1-dehydrogenase (NADP+, D-xylono-1,5-lactone-forming): CDO52_07195.
* D-Xylose <=> D-Xylulose (R01432, EC 5.3.1.5). Catalysed by xylose isomerase: CDO52_16670.
* Xylitol => D-Xylose. Xylitol + Oxygen <=> D-Xylose + Hydrogen peroxide (R07152, EC 1.1.3.41). Catalysed by alditol oxidase: CDO52_16650.
* D-Ribulose 5-phosphate <=> D-Xylulose 5-phosphate (R01529, EC 5.1.3.1). Catalysed by ribulose-phosphate 3-epimerase: rpe (CDO52_11905).
* D-Ribulose <=> D-Ribulose 5-phosphate. ATP + D-Ribulose <=> ADP + D-Ribulose 5-phosphate (R01526, EC 2.7.1.47). Catalysed by D-ribulokinase: CDO52_17955.
* D-Ribulose 1-phosphate <=> Glycerone phosphate + Glycolaldehyde (R12696, EC 4.1.2.17). Catalysed by L-fuculose-phosphate aldolase: CDO52_03535.
